Organism: Halogeometricum rufum. Proteins placed by automatic annotation (unreviewed entries).

Sub-pathway: N-formimidoyl-L-glutamate from L-histidine
Step 1 of 3: histidine ammonia-lyase (EC 4.3.1.3). Genes: SAMN04487947_1971 (A0A1I6HER7)
  L-histidine = trans-urocanate + NH4(+) [RHEA:21232]
Step 2 of 3: urocanate hydratase (EC 4.2.1.49). Genes: hutU (SAMN04487947_1968, A0A1I6HEC0)
  4-imidazolone-5-propanoate = trans-urocanate + H2O [RHEA:13101]
Step 3 of 3: imidazolonepropionase (EC 3.5.2.7). Genes: hutI (SAMN04487947_1970, A0A1I6HEE4)
  4-imidazolone-5-propanoate + H2O = N-formimidoyl-L-glutamate [RHEA:23660]

Pathway: L-histidine degradation into L-glutamate (amino-acid degradation) in Halogeometricum rufum.
